MapMan bin: Cell cycle organisation > mitosis and meiosis > meiotic recombination
Species: Carpinus fangiana
Database: MapMan bin assignment (PLAZA 5.0)
Identifier: 13.3.5
Parent bin: Cell cycle organisation > mitosis and meiosis
Child terms with annotated genes: Cell cycle organisation > mitosis and meiosis > meiotic recombination > meiotic initiation (4); Cell cycle organisation > mitosis and meiosis > meiotic recombination > meiotic double strand break initiation (9); Cell cycle organisation > mitosis and meiosis > meiotic recombination > meiotic double strand break processing (5); Cell cycle organisation > mitosis and meiosis > meiotic recombination > DNA strand exchange (8); Cell cycle organisation > mitosis and meiosis > meiotic recombination > meiotic crossover (25); Cell cycle organisation > mitosis and meiosis > meiotic recombination > meiotic exit (2)

Cell cycle organisation > mitosis and meiosis > meiotic recombination > meiotic initiation (4):
Cfa000437, Cfa020913, Cfa007781, Cfa008177

Cell cycle organisation > mitosis and meiosis > meiotic recombination > meiotic double strand break initiation (9):
Cfa020207, Cfa017861, Cfa011760, Cfa019074, Cfa020806, Cfa012245, Cfa009164, Cfa008665, Cfa016128

Cell cycle organisation > mitosis and meiosis > meiotic recombination > meiotic double strand break processing (5):
Cfa025591, Cfa008016, Cfa022909, Cfa014961, Cfa009198

Cell cycle organisation > mitosis and meiosis > meiotic recombination > DNA strand exchange (8):
Cfa003143 Cfa012589 Cfa013500 Cfa013508 Cfa016620 Cfa019342 Cfa021941 Cfa025402

Cell cycle organisation > mitosis and meiosis > meiotic recombination > meiotic crossover (25):
- Cfa002178
- Cfa002785
- Cfa004178
- Cfa007233
- Cfa007396
- Cfa008133
- Cfa008310
- Cfa008319
- Cfa010203
- Cfa010574
- Cfa010847
- Cfa010848
- Cfa013633
- Cfa014875
- Cfa015247
- Cfa017734
- Cfa018710
- Cfa018765
- Cfa019222
- Cfa019516
- Cfa020320
- Cfa020420
- Cfa020492
- Cfa022214
- Cfa022531

Cell cycle organisation > mitosis and meiosis > meiotic recombination > meiotic exit (2):
Cfa006996, Cfa016792
